Siroheme biosynthesis in Pseudobutyrivibrio xylanivorans DSM 14809

Class: Porphyrin-containing compound metabolism. Proteins placed by automatic annotation (unreviewed entries).

Sub-pathway: sirohydrochlorin from precorrin-2
Step 1 of 1: precorrin-2 dehydrogenase (EC 1.3.1.76). Genes: SAMN02745725_00243 (A0A1M6AI81), SAMN02745725_01068 (A0A1M6DX67)
  precorrin-2 + NAD(+) = sirohydrochlorin + NADH + 2 H(+) [RHEA:15613]
